# Mitophagy - animal - Vespa velutina (Asian hornet)
KEGG pathway vve04137
Organism: Vespa velutina (Asian hornet) (Eukaryotes > Animals > Insects > Hymenoptera)
Genes are placed on KEGG's reference pathway by orthology. The organism may not use every step.
Class: Cellular Processes > Transport and catabolism

[Interactions and regulation (reference wiring, genes placed by orthology)]
124954150 [AMFR] activates the complex of RpL40 group (RpL40, RpS27A, 124950898 [RP-S27Ae], 124955794 [UBB], Ubi-p63E) + Marf group (Marf, Miro, Tom70, 124947008 [FKBP8]) by ubiquitination.
Smurf activates the complex of RpL40 group + Marf group by ubiquitination.
124949867 [MARCH5] activates the complex of RpL40 group + Marf group by ubiquitination.
124953524 [AMBRA1] activates Pink1 and HUWE1.
Pink1 activates 124949375 [BCL2L1] by phosphorylation.
124949375 [BCL2L1] inhibits 124952264 [PGAM5].
124952264 [PGAM5] inhibits 124953253 [FUNDC1] by dephosphorylation.
124953253 [FUNDC1] binds Atg8a/124951220 [MAP1LC].
HUWE1 activates the complex of RpL40 group + Marf group by ubiquitination.
The complex of Pink1 + 124951770 [TOM40]/124948935 [TOM40] + Tom70 + Tom20 activates 124950984 [SIAH1], ari-1 and Atg6.
The complex of Pink1 + 124951770 [TOM40]/124948935 [TOM40] + Tom70 + Tom20 activates park by phosphorylation.
ari-1 activates the complex of RpL40 group + Marf group by ubiquitination.
124950984 [SIAH1] activates the complex of RpL40 group + Marf group by ubiquitination.
park activates the complex of RpL40 group + Marf group by ubiquitination.
park inhibits Marf.
Marf binds Opa1.
Mul1 activates the complex of RpL40 group + Marf group by ubiquitination.
IKKepsilon activates ref(2)P by phosphorylation.
ref(2)P binds Atg8a/124951220 [MAP1LC].
124957702 [USP8] activates park.
Usp30 inhibits Marf group.
Marf group binds ref(2)P.
CkIIalpha/CkIIbeta inhibits 124953253 [FUNDC1] by phosphorylation.
Src64B inhibits 124953253 [FUNDC1] by phosphorylation.
BNIP3 binds Atg8a/124951220 [MAP1LC].
PEK activates eIF2alpha by phosphorylation.
eIF2alpha activates crc.
crc induces expression of park.
Ras85D/Ras64B/124956445 [MRAS] indirectly activates sima.
sima induces expression of BNIP3.
bsk activates Jra/124953638 [JUN] by phosphorylation.
124947008 [FKBP8] binds Atg8a/124951220 [MAP1LC].
Mul1 binds Atg8a/124951220 [MAP1LC].
124957563 [SAM50] binds Atg8a/124951220 [MAP1LC].
Phb2 binds Atg8a/124951220 [MAP1LC].
124948727 [MTX]/124950444 [MTX] binds Atg8a/124951220 [MAP1LC].
Rabex-5 activates Rab5.
The complex of Mon1 + Ccz1 activates Rab7.
Tbc1d15-17 activates Rab7.

[Genes]
124953524: putative uncharacterized protein DDB_G0282133 [K17985]
Pink1 (124949762): serine/threonine-protein kinase Pink1, mitochondrial [K05688; EC 2.7.11.1]
124951770: mitochondrial import receptor subunit TOM40 homolog 1-like [K11518]
124948935: mitochondrial import receptor subunit TOM40 homolog 1-like [K11518]
Tom20 (124951098): mitochondrial import receptor subunit TOM20 homolog [K17770]
Tom70 (124947144): mitochondrial import receptor subunit TOM70 [K17768]
park (124957686): E3 ubiquitin-protein ligase parkin [K04556; EC 2.3.2.31]
124949867: E3 ubiquitin-protein ligase MARCHF5 isoform X1 [K10660; EC 2.3.2.27]
Smurf (124948230): E3 ubiquitin-protein ligase SMURF2 isoform X1 [K04678; EC 2.3.2.26]
124954150: E3 ubiquitin-protein ligase AMFR-like [K10636; EC 2.3.2.36]
Mul1 (124948240): mitochondrial E3 ubiquitin protein ligase 1-like [K15688; EC 2.3.2.27]
HUWE1 (124952379): E3 ubiquitin-protein ligase HUWE1 isoform X1 [K10592; EC 2.3.2.26]
124950984: E3 ubiquitin-protein ligase SIAH1-like isoform X1 [K04506; EC 2.3.2.27]
ari-1 (124949371): E3 ubiquitin-protein ligase arih1 [K11968; EC 2.3.2.31]
Marf (124955359): transmembrane GTPase Marf isoform X1 [K06030; EC 3.6.5.-]
Miro (124956948): mitochondrial Rho GTPase isoform X1 [K07870; EC 3.6.5.-]
RpL40 (124952780): ubiquitin-60S ribosomal protein L40 [K02927]
RpS27A (124948693): ubiquitin-40S ribosomal protein S27a [K02977]
124950898: ubiquitin-40S ribosomal protein S27a-like isoform X1 [K02977]
124955794: polyubiquitin-B [K04551]
Ubi-p63E (124948045): polyubiquitin-A isoform X1 [K08770]
ref(2)P (124949130): sequestosome-1 [K14381]
IKKepsilon (124947006): serine/threonine-protein kinase TBK1 isoform X1 [K05410; EC 2.7.11.10]
Atg8a (124955749): gamma-aminobutyric acid receptor-associated protein [K08341]
124951220: microtubule-associated proteins 1A/1B light chain 3A-like isoform X1 [K10435]
Atg6 (124955506): beclin-1-like protein isoform X1 [K08334]
124957702: ubiquitin carboxyl-terminal hydrolase 8-like [K11839; EC 3.4.19.12]
Usp30 (124956981): ubiquitin carboxyl-terminal hydrolase 30 homolog isoform X1 [K11851; EC 3.4.19.12]
124949375: uncharacterized protein LOC124949375 [K04570]
124952264: serine/threonine-protein phosphatase PGAM5, mitochondrial-like isoform X1 [K15637; EC 3.1.3.16]
CkIIalpha (124951759): casein kinase II subunit alpha isoform X1 [K03097; EC 2.7.11.1]
CkIIbeta (124955726): casein kinase II subunit beta isoform X1 [K03115]
Src64B (124953804): tyrosine-protein kinase Src64B isoform X1 [K05704; EC 2.7.10.2]
124953253: uncharacterized protein LOC124953253 isoform X1 [K17986]
BNIP3 (124953093): BCL2/adenovirus E1B 19 kDa protein-interacting protein 3 [K15464]
124947008: peptidyl-prolyl cis-trans isomerase FKBP8 [K09574; EC 5.2.1.8]
124957563: sorting and assembly machinery component 50 homolog B isoform X1 [K07277]
Phb2 (124957083): prohibitin-2 [K17081]
124948727: metaxin-1 isoform X1 [K17776]
124950444: metaxin-2-like isoform X1 [K17776]
PEK (124950428): eukaryotic translation initiation factor 2-alpha kinase [K08860; EC 2.7.11.1]
eIF2alpha (124955953): eukaryotic translation initiation factor 2 subunit 1 [K03237]
crc (124947599): activating transcription factor of chaperone isoform X1 [K04374]
bsk (124953616): stress-activated protein kinase JNK isoform X1 [K04440; EC 2.7.11.24]
Jra (124953637): transcription factor Jun-like isoform X1 [K04448]
124953638: transcription factor Jun-like isoform X1 [K04448]
Ras85D (124957851): ras-like protein 1 isoform X1 [K07827]
124956445: ras-related protein M-Ras-like [K07831]
Ras64B (124952438): ras-like protein 2 [K07830]
sima (124948129): uncharacterized protein LOC124948129 isoform X1 [K08268]
foxo (124949858): forkhead box protein O-like [K09408]
Rabex-5 (124949873): rab5 GDP/GTP exchange factor isoform X1 [K20131]
Rab5 (124948749): ras-related protein Rab-5B isoform X1 [K07888, K07889]
Mon1 (124956094): vacuolar fusion protein MON1 homolog A [K20195]
Ccz1 (124957988): vacuolar fusion protein CCZ1 homolog isoform X1 [K27045]
Rab7 (124952802): ras-related protein rab7 [K07897; EC 3.6.5.2]
Tbc1d15-17 (124952791): TBC1 domain family member 15 [K20168]
Atg9 (124954681): autophagy-related protein 9A isoform X1 [K17907]
Opa1 (124949743): dynamin-like 120 kDa protein, mitochondrial isoform X1 [K17079; EC 3.6.5.5]
TER94 (124948827): transitional endoplasmic reticulum ATPase TER94 [K13525]
